A KEGG organism pathway
Organism: Corallococcus coralloides (Prokaryotes > Bacteria > Myxococcota > Corallococcus)
Projected from a reference pathway through KEGG orthologs, so not all of it need apply to this organism.

## Genes
* bioF1 (COCOR_04255): class II aminotransferase [K00654; EC 2.3.1.50]
* srfJ (COCOR_05184): glucan endo-1,6-beta-glucosidase [K01201; EC 3.2.1.45]
* hutH (COCOR_04659): histidine ammonia-lyase [K01745; EC 4.3.1.3]
* hutH1 (COCOR_05858): histidine ammonia-lyase [K01745; EC 4.3.1.3]

Name of this pathway: Cornified envelope formation - Corallococcus coralloides
KEGG pathway ccx04382
Class: Organismal Systems > Development and regeneration
